Cellular respiration > tricarboxylic acid cycle > 2-oxoglutarate dehydrogenase complex
Erigeron canadensis, MapMan bin assignment (PLAZA 5.0)

Identifier: 2.3.4
Parent bin: Cellular respiration > tricarboxylic acid cycle
Child terms with annotated genes: Cellular respiration > tricarboxylic acid cycle > 2-oxoglutarate dehydrogenase complex > component E1 (3); Cellular respiration > tricarboxylic acid cycle > 2-oxoglutarate dehydrogenase complex > component E2 (3); Cellular respiration > tricarboxylic acid cycle > 2-oxoglutarate dehydrogenase complex > dihydrolipoamide dehydrogenase component E3 (2)

Cellular respiration > tricarboxylic acid cycle > 2-oxoglutarate dehydrogenase complex > component E1 (3):
ECA240G2985, ECA234G2004, ECA236G4285

Cellular respiration > tricarboxylic acid cycle > 2-oxoglutarate dehydrogenase complex > component E2 (3):
ECA234G2594, ECA236G2724, ECA240G2081

Cellular respiration > tricarboxylic acid cycle > 2-oxoglutarate dehydrogenase complex > dihydrolipoamide dehydrogenase component E3 (2):
ECA233G2463, ECA233G4399
